AGORA2 Pantoea agglomerans 3: Cholesterol metabolism
Organism: Pantoea agglomerans 3
4 reactions and 4 genes.
Reactions are grouped by the subsystem they have in other AGORA2 strains.

- Dimethylallyl diphosphate + Isopentenyl diphosphate → Geranyl diphosphate + Diphosphate in the cytoplasm. Dimethylallyltranstransferase (EC 2.5.1.1), encoded by Pantoea_agglomerans_3__.RAST.CDS.4066 and Pantoea_agglomerans_3__.RAST.CDS.2654 and unknown gene and Pantoea_agglomerans_3__.RAST.CDS.2178.
- Geranyl diphosphate + Isopentenyl diphosphate → Farnesyl diphosphate + Diphosphate in the cytoplasm. Geranyltranstransferase (EC 2.5.1.10), encoded by Pantoea_agglomerans_3__.RAST.CDS.4066 and unknown gene and Pantoea_agglomerans_3__.RAST.CDS.2654 and Pantoea_agglomerans_3__.RAST.CDS.2178.
- Farnesyl diphosphate + Isopentenyl diphosphate → 2-trans,6-trans,10-trans-geranylgeranyl diphosphate(3-) + Diphosphate in the cytoplasm. Farnesyltranstransferase (EC 2.5.1.29), encoded by Pantoea_agglomerans_3__.RAST.CDS.2654 or Pantoea_agglomerans_3__.RAST.CDS.4066.
- Farnesyl diphosphate + Isopentenyl diphosphate → Diphosphate + trans,trans,cis-Geranylgeranyl diphosphate in the cytoplasm. Farnesyltranstransferase (Trans, Trans, Cis-Geranylgeranyl Diphosphate-Generating) (EC 2.5.1.-), encoded by Pantoea_agglomerans_3__.RAST.CDS.2330.

Genes: Pantoea_agglomerans_3__.RAST.CDS.4066, Pantoea_agglomerans_3__.RAST.CDS.2654, Pantoea_agglomerans_3__.RAST.CDS.2178, Pantoea_agglomerans_3__.RAST.CDS.2330